Tricarboxylic acid cycle in Brachypodius melanocephalos

Class: Carbohydrate metabolism. Proteins placed by automatic annotation (unreviewed entries).

Sub-pathway: isocitrate from oxaloacetate
Step 2 of 2: aconitate hydratase (EC 4.2.1.3). Genes: Aco2 (BRAATR_R00592, A0A7K7MHH0)
  citrate = D-threo-isocitrate [RHEA:10336]

Sub-pathway: succinate from succinyl-CoA (ligase route)
Step 1 of 1: succinate--CoA ligase (ADP-forming) (EC 6.2.1.5). Genes: Sucla2 (BRAATR_R01427, A0A7K7MLY5)
  succinate + ATP + CoA = succinyl-CoA + ADP + phosphate [RHEA:17661]
Step 1 of 1: succinate--CoA ligase (GDP-forming) (EC 6.2.1.4). Genes: Suclg2 (BRAATR_R08181, A0A7K7M789)
  GTP + succinate + CoA = succinyl-CoA + GDP + phosphate [RHEA:22120]

Sub-pathway: fumarate from succinate (eukaryal route)
Step 1 of 1: succinate dehydrogenase (EC 1.3.5.1). Genes: Sdhb (BRAATR_R02721, A0A7K7M3C9)
  a quinone + succinate = fumarate + a quinol [RHEA:40523]

Sub-pathway: (S)-malate from fumarate
Step 1 of 1: fumarate hydratase (EC 4.2.1.2). Genes: Fh (BRAATR_R07999, A0A7K7MA89)
  (S)-malate = fumarate + H2O [RHEA:12460]
